# Linoleic acid metabolism - Spinacia oleracea (spinach)
KEGG pathway soe00591
Organism: Spinacia oleracea (spinach) (Eukaryotes > Plants > Eudicots > Goosefoot family)
Projected from a reference pathway through KEGG orthologs, so not all of it need apply to this organism.
Class: Metabolism > Lipid metabolism

[Reactions]
  Phosphatidylcholine => Linoleate. Phosphatidylcholine + H2O <=> 1-Acyl-sn-glycero-3-phosphocholine + Linoleate (R07064, EC 3.1.1.4). Catalysed by secretory phospholipase A2: 110796803, 110796821; TAG lipase / steryl ester hydrolase / phospholipase A2 / LPA acyltransferase: 110804699.
  Linoleate => (9Z,11E)-(13S)-13-Hydroperoxyoctadeca-9,11-dienoic acid. Linoleate + Oxygen <=> (9Z,11E)-(13S)-13-Hydroperoxyoctadeca-9,11-dienoic acid (R03626, EC 1.13.11.12). Catalysed by lipoxygenase: 110794090, 110802058, 110802079, 110803976.
  Linoleate => 9(S)-HPODE. Linoleate + Oxygen <=> 9(S)-HPODE (R07057, EC 1.13.11.58). Catalysed by linoleate 9S-lipoxygenase: 110791738, 110791739, 110791741, 110791742, 110799291.

[Compounds on the reference map, across all species]
Phosphatidylcholine; Arachidonate; Linoleate; Dihomo-gamma-linolenate; Rumenic acid; (9Z,11E)-(13S)-13-Hydroperoxyoctadeca-9,11-dienoic acid; (6Z,9Z,12Z)-Octadecatrienoic acid; Crepenynate; (9Z,12Z)-(11S)-11-Hydroperoxyoctadeca-9,12-dienoic acid; (7S,8S)-DiHODE; 13(S)-HODE; 13-OxoODE; 9-OxoODE; 9(S)-HODE; 9(10)-EpOME; 12(13)-EpOME; 9(S)-HPODE; 9,10-DHOME; 12,13-DHOME; 8(R)-HPODE; 12,13-Epoxy-9-hydroxy-10-octadecenoate; 9,12,13-TriHOME; 9,10-Epoxy-13-hydroxy-11-octadecenoate; 9,10,13-TriHOME; 9,10-12,13-Diepoxyoctadecanoate; 9,10-Dihydroxy-12,13-epoxyoctadecanoate; (8E,10R,12Z)-10-Hydroperoxy-8,12-octadecadienoate; 5S,8R-DiHODE; (9Z,11E)-12-[(1E)-Hex-1-en-1-yloxy]dodeca-9,11-dienoic acid

[Related pathways]
  Arachidonic acid metabolism
